Menaquinone biosynthesis in Capnocytophaga canimorsus Cc5

Class: Quinol/quinone metabolism. Proteins placed by automatic annotation (unreviewed entries).

Sub-pathway: menaquinol from 1,4-dihydroxy-2-naphthoate
Step 1 of 2: 1,4-dihydroxy-2-naphthoate polyprenyltransferase (EC 2.5.1.74). Genes: menA (Ccan_05670, F9YSL4)
  an all-trans-polyprenyl diphosphate + 1,4-dihydroxy-2-naphthoate + H(+) = a 2-demethylmenaquinol + CO2 + diphosphate [RHEA:26478]
Step 2 of 2: demethylmenaquinone methyltransferase (EC 2.1.1.163). Genes: menG (Ccan_09040, F9YUG7)
  a 2-demethylmenaquinol + S-adenosyl-L-methionine = a menaquinol + S-adenosyl-L-homocysteine + H(+) [RHEA:42640]

Not placed at a step:
Member: 2-succinyl-5-enolpyruvyl-6-hydroxy-3-cyclohexene-1-carboxylic-acid synthase (EC 2.2.1.9). Genes: menD (Ccan_05920, F9YSN9)
  isochorismate + 2-oxoglutarate + H(+) = 5-enolpyruvoyl-6-hydroxy-2-succinyl-cyclohex-3-ene-1-carboxylate + CO2 [RHEA:25593]
Member: 1,4-dihydroxy-2-naphthoyl-CoA synthase (EC 4.1.3.36). Genes: menB (Ccan_05700, F9YSL7)
  2-succinylbenzoyl-CoA + H(+) = 1,4-dihydroxy-2-naphthoyl-CoA + H2O [RHEA:26562]
